Organism: Caulobacter radicis. Proteins placed by automatic annotation (unreviewed entries).

Sub-pathway: sirohydrochlorin from precorrin-2
Step 1 of 1: precorrin-2 dehydrogenase (EC 1.3.1.76). Genes: DDF65_00545 (A0A2T9K0K0)
  precorrin-2 + NAD(+) = sirohydrochlorin + NADH + 2 H(+) [RHEA:15613]

Not placed at a step:
Other members. Genes: cobA (DDF65_10125, A0A2T9JHS1), cobA (DDF65_03650, A0A2T9JWD3)

Pathway: siroheme biosynthesis (porphyrin-containing compound metabolism) in Caulobacter radicis.
